# Vesicle trafficking > post-Golgi trafficking > target membrane fusion > membrane fusion complexes > Qc-type SNARE components > Bs14-group component

Organism: Miscanthus sinensis
Source: MapMan bin assignment (PLAZA 5.0)

Genes assigned to this bin (4):
- Misin13G144300
- Misin07G546100
- Misin16G183800
- MisinT455000

Identifier: 22.3.5.1.4.4
Parent bin: Vesicle trafficking > post-Golgi trafficking > target membrane fusion > membrane fusion complexes > Qc-type SNARE components
